DTTP biosynthesis in Fictibacillus phosphorivorans

Class: Pyrimidine metabolism. Proteins placed by automatic annotation (unreviewed entries).

Member: thymidylate synthase (EC 2.1.1.45). Genes: thyA (AWM68_18420, A0A163RXV3), thyA (ABE65_016685, A0A168W7G5)
  dUMP + (6R)-5,10-methylene-5,6,7,8-tetrahydrofolate = 7,8-dihydrofolate + dTMP [RHEA:12104]
